One subsystem of EMBL GEMs Alkalibacter saccharofermentans DSM 14828, a genome-scale metabolic model of Alkalibacter saccharofermentans DSM 14828: 6 reactions and 10 genes.
The model file names no subsystems; reactions are grouped by the subsystem or pathway that their identifiers have in BiGG, VMH, KEGG or MetaCyc, so a group may be only a fragment of its pathway.

1. Quinon:iron(III) oxidoreductase
   2 Fe3+ [extracellular space] + Ubiquinol [cytosol] → 2 Fe2+ [extracellular space] + 2 H+ [extracellular space] + Ubiquinone [cytosol]

2. NADH dehydrogenase
   3 H+ [cytosol] + NADH [cytosol] + Ubiquinone [cytosol] → NAD+ [cytosol] + 2 H+ [extracellular space] + Ubiquinol [cytosol]
   Genes: WP_073269291.1 or WP_073269293.1 or WP_073271321.1

3. Ferredoxin NADH linked hydrogenase
   3 H+ + NADH + Ferredoxin (reduced form 4:2) → 2 H2 + NAD+ + Ferredoxin (oxidized form 4:2)  (cytosol)
   Genes: (WP_073269290.1 and WP_073269291.1 and WP_073269293.1) or (WP_073269297.1 and WP_084116830.1 and WP_084117268.1)

4. Ferredoxin NADPH linked hydrogenase
   2 H2 + NADP+ + Ferredoxin (oxidized form 4:2) ⇌ 3 H+ + NADPH + Ferredoxin (reduced form 4:2)  (cytosol)
   Genes: WP_073269290.1 and WP_073269291.1 and WP_073269293.1

5. Rubredoxin oxidoreductase
   NADH + 2 Rubredoxin oxidized → H+ + NAD+ + 2 Rubredoxin reduced  (cytosol)
   Genes: (WP_073269178.1 and WP_073269508.1) or (WP_073269424.1 and WP_073269508.1)

6. Rubredoxin oxygen reductase
   4 H+ + O2 + 4 Rubredoxin reduced → 2 H2O + 4 Rubredoxin oxidized  (cytosol)

Subsystem: Energy Metabolism